Organism: Setaria viridis
Source: MapMan bin assignment (PLAZA 5.0)

Genes assigned to this bin (2):
- LOC117838066 (ubiquinone biosynthesis O-methyltransferase, mitochondrial)
- LOC117853252 (ubiquinone biosynthesis O-methyltransferase, mitochondrial)

MapMan bin: Coenzyme metabolism > prenylquinone biosynthesis > ubiquinone biosynthesis > hexaprenyldihydroxybenzoate O-methyltransferase (COQ3)
Identifier: 7.8.3.2
Parent bin: Coenzyme metabolism > prenylquinone biosynthesis > ubiquinone biosynthesis
